Regulon: LOC103856383 targets
Species: Brassica rapa
Database: PlantRegMap
Product: ethylene-responsive transcription factor ERF091
Method: promoter motif matches that lie in conserved elements or pass the FunTFBS conservation filter

Targets with a functional binding site (FunTFBS) (619):
LOC103870046, LOC103860771, LOC103870130, LOC103848955, LOC103854473, LOC103848841, LOC103827924, LOC103842045, LOC103841150, LOC103857624, LOC103870802, LOC103869547, LOC103830254, LOC103872895, LOC103829455, LOC103869265, LOC103846035, LOC103832066, LOC103855845, LOC103845546, LOC103859262, LOC103832115, LOC103858294, LOC103855686, LOC103859542,
LOC103833166, LOC103842559, LOC103843274, LOC103844763, LOC103861499, LOC103861118, LOC103841308, LOC103850572, LOC103856142, LOC103860275, LOC103845713, LOC103859404, LOC103845891, LOC103870088, LOC103846208, LOC103874901, LOC103850613, LOC103851268, LOC103842690, LOC103865283, LOC103848487, LOC103840994, LOC103845185, LOC103867182, LOC103850644,
LOC103869740, LOC103861112, LOC103866682, LOC103867561, LOC103855455, LOC103870301, TRNAC-GCA, LOC103870376, LOC103831288, LOC103870528, LOC103866828, LOC103854980, LOC103855172, LOC103830805, LOC103874402, LOC103858975, LOC103870427, LOC103842040, LOC103842689, LOC103831899, LOC103867114, LOC103837476, LOC103837796, LOC103872613, LOC103874134,
LOC103873976, LOC103853018, LOC103866694, LOC103831658, LOC103868950, LOC103829347, LOC103849000, LOC103831424, LOC103849197, LOC103858739, LOC103871616, LOC103869664, LOC103874382, LOC103868192, LOC103863485, LOC103827515, LOC103867427, LOC103871200, LOC103868725, LOC103868195, LOC103854307, LOC103855090, LOC103834465, LOC103863277, LOC103844603,
LOC103851636, LOC103870348, LOC103851725, LOC103844070, LOC103871481, LOC103850361, LOC103839088, LOC103873088, LOC103868723, LOC103841707, TRNAM-CAU, LOC103873005, LOC103849253, LOC103874539, LOC103854887, LOC103844234, LOC103854308, LOC103831748, LOC103832323, LOC103854315, LOC103836086, LOC103842441, LOC103852638, LOC103845117, LOC103838620,
LOC103837717, LOC103857201, LOC103865728, LOC103829952, LOC103829232, LOC103862963, LOC103842855, LOC103856826, LOC103843738, LOC103831978, LOC103872970, LOC103847659, LOC103850960, LOC103859787, LOC103871955, LOC103857520, LOC103874018, LOC103842207, LOC103857128, LOC103868194, LOC103853831, LOC103853946, LOC103841818, LOC103842082, LOC103828964,
LOC103843518, TRNAK-UUU, LOC103871618, LOC103829810, LOC103841661, LOC103859166, LOC103850620, LOC103848777, LOC103842881, LOC103866152, LOC103832060, LOC103872129, LOC103851782, LOC103832954, LOC103841216, LOC103837310, LOC103859754, LOC103850836, LOC103870307, LOC103866239, LOC103874389, LOC103874624, LOC103855258, LOC103830343, LOC103857200,
LOC103851066, LOC103857611, LOC103866217, LOC103857242, LOC103849359, LOC103837550, LOC103845807, LOC103835213, LOC103833503, LOC103841670, LOC103870442, LOC103847508, LOC103837111, LOC103863604, LOC103854982, LOC103862338, LOC103855068, LOC103834865, LOC103872195, LOC103869446, LOC103875084, LOC103843519, LOC103844401, LOC103863965, LOC103861536,
LOC103854362, LOC103828547, LOC103857198, LOC103862997, LOC103851196, LOC103849537, LOC103827505, LOC103830444, LOC103868110, LOC103866383, LOC103827675, LOC103861418, LOC103864677, LOC103849863, LOC103829558, LOC103835990, LOC103840397, LOC103828097, LOC103838204, LOC103831530, LOC103832527, LOC103854317, LOC103835440, LOC103844196, LOC103860041,
LOC103872142, LOC103860084, LOC103831909, LOC103872275, LOC103827555, LOC103852176, LOC103872752, LOC103871554, LOC103872031, LOC103845327, LOC103841734, LOC103841251, LOC103835112, LOC103846843, LOC103846352, LOC103844400, LOC103828437, LOC103853554, LOC103855217, LOC103835740, LOC103830049, LOC103845615, LOC103845248, LOC103850913, LOC103837539,
LOC103864337, LOC103841554, LOC103855877, LOC103832011, LOC103842277, LOC103873714, LOC103831287, LOC103841396, LOC103843633, LOC103873014, LOC103873196, LOC103846844, LOC103835201, LOC103849538, LOC103838328, LOC103846968, LOC103866700, LOC103851414, LOC103845001, LOC103862233, LOC103845554, LOC103865652, LOC103829958, LOC103830284, LOC103828393,
LOC103852010, LOC103838203, LOC103863841, LOC103874699, LOC103845524, LOC103836844, LOC103864295, LOC103861619, LOC103870443, LOC103855911, LOC103832118, LOC103858830, LOC103829164, LOC103870894, LOC103872462, LOC103857739, LOC103836645, LOC103875451, LOC103870942, LOC103871228, LOC103858107, LOC103872740, LOC103874540, LOC103850356, LOC103863920,
LOC103875342, LOC103854137, LOC103828733, LOC103857243, LOC103856511, LOC103835203, LOC103844331, LOC103843674, LOC103868951, LOC103853027, LOC103840185, LOC103829125, LOC103854463, LOC103856800, LOC103859765, LOC103844817, LOC103870104, LOC103835923, LOC103865527, LOC103858979, LOC103835101, LOC103855380, LOC103854114, LOC103845335, LOC103847721,
LOC103859358, LOC103870658, LOC103855620, LOC103842984, LOC103839075, LOC103856181, LOC103866967, LOC103856361, LOC103854511, LOC103842785, LOC103870525, LOC103843681, LOC103853997, LOC103830438, LOC103855991, LOC103866857, TRNAW-CCA, LOC103858836, LOC103871858, LOC103855296, LOC103866950, LOC103846694, LOC103845414, LOC103853345, LOC103837571,
LOC103873642, LOC103831316, TRNAG-GCC, LOC103851431, LOC103868925, LOC103831979, LOC103847914, LOC103850575, LOC103842879, LOC103834105, LOC103868496, LOC103832063, LOC103872617, LOC103856694, LOC103832028, LOC103852204, LOC103865197, LOC103870264, LOC103839511, LOC103851721, LOC103844558, LOC103827735, LOC103845747, LOC103849859, LOC103857079,
LOC103852672, LOC103848884, LOC103843515, LOC103848914, LOC103850545, LOC103860142, LOC103858470, LOC103850911, LOC103857524, LOC103873870, LOC103846914, LOC103842129, LOC103871111, LOC103856362, LOC103845084, LOC103836051, LOC103868936, LOC103858052, LOC103843655, LOC103836669, LOC103867755, LOC103829456, LOC103843172, LOC103841740, LOC103831682,
LOC103874042, LOC103833399, LOC103839039, LOC103873726, LOC103866504, LOC103866049, LOC103853864, LOC103873803, LOC103847555, LOC103834083, LOC103864425, LOC103866593, LOC103851595, LOC103852375, LOC103855112, LOC103835226, LOC103853829, LOC103867130, LOC103837509, LOC103846626, LOC103858600, LOC103843700, LOC103873003, LOC103851724, LOC103862345,
LOC103861569, LOC103872580, LOC103870893, LOC103836455, LOC103849243, LOC103847325, LOC103865677, LOC103862789, LOC103845449, LOC103849775, LOC103854624, LOC103862018, TRNAS-CGA, LOC103857342, LOC103868920, LOC103845047, LOC103860646, LOC103855416, LOC103846098, LOC103859887, LOC103827676, TRNAV-AAC, LOC103835988, LOC103839946, LOC103841319,
LOC103871053, LOC103865496, LOC103865500, LOC103863808, LOC103870951, LOC103872665, LOC103870739, LOC103866410, LOC103835204, LOC103834778, LOC103847305, LOC103854496, LOC103855458, LOC103857775, LOC103832556, LOC103873471, LOC103851811, LOC103844465, LOC103870345, LOC103860178, LOC103841026, LOC103836872, LOC103853538, LOC103837787, LOC103853382,
LOC103855570, LOC103859410, LOC103860443, LOC103874743, LOC103865282, LOC103834441, LOC103851434, LOC103835252, LOC103836703, TRNAH-GUG, LOC103860852, LOC103859466, LOC103834396, LOC103859414, LOC103870713, LOC103858385, LOC103874045, LOC103856952, LOC103860803, LOC103862368, LOC103851486, LOC103849773, LOC103849296, LOC103841124, LOC103854464,
LOC103859263, LOC103869709, LOC103873248, LOC103867715, LOC103831860, TRNAN-GUU, LOC103844297, LOC103872080, LOC103867900, LOC103856187, LOC103830370, LOC103829691, LOC103832949, LOC103869154, LOC103846289, LOC103828930, LOC103857241, LOC103831033, LOC103871418, LOC103831356, LOC103832887, LOC103846757, LOC103843275, LOC103867933, LOC103863057,
LOC103855498, LOC103831007, LOC103849206, LOC103858480, LOC103844868, LOC103851216, LOC103840431, LOC103860398, LOC103834858, LOC103836707, LOC103845857, LOC103875290, LOC103867212, LOC103872803, LOC103833699, LOC103854427, LOC103867948, LOC103842429, LOC103859418, LOC103835558, LOC103873276, LOC103838559, LOC103873700, LOC103844310, LOC103840845,
LOC103829453, LOC103831683, LOC103870425, LOC103869042, LOC103872577, LOC103839558, LOC103871139, LOC103865181, LOC103844198, LOC103844149, LOC103838914, LOC103837217, LOC103850699, LOC103830608, LOC103830607, LOC103843497, LOC103865863, LOC103843008, LOC103868926, LOC103859886, LOC103851194, LOC103859825, LOC103848598, LOC103839198, LOC103868872,
LOC103834842, LOC103845247, LOC103835821, LOC103873833, LOC103841921, LOC103868849, LOC103839260, LOC103854318, LOC103864679, LOC103850612, LOC103851269, LOC103846234, LOC103842054, LOC103827626, LOC103843505, LOC103832557, LOC103874061, LOC103867200, LOC103855651, LOC103852593, LOC103846389, LOC103862788, LOC103862420, LOC103859167, LOC103831911,
LOC103866501, LOC103837076, LOC103827991, LOC103859411, LOC103871018, LOC103874327, LOC103831746, LOC103839746, LOC103847073, LOC103835739, LOC103855131, LOC103846034, LOC103848425, LOC103840737, LOC103845623, LOC103831720, LOC103837187, LOC103862879, LOC103848033

Targets with a motif in a conserved element (1640):
LOC103249160 LOC103827600 LOC103827604 LOC103827606 LOC103827608 LOC103827616 LOC103827627 LOC103827638 LOC103827700 LOC103827745 LOC103827747 LOC103827829 LOC103827837 LOC103827883 LOC103827885 LOC103827950 LOC103827954 LOC103827964 LOC103828023 LOC103828025 LOC103828051 LOC103828059 LOC103828093 LOC103828105 LOC103828109
LOC103828169 LOC103828172 LOC103828201 LOC103828263 LOC103828276 LOC103828365 LOC103828434 LOC103828446 LOC103828453 LOC103828460 LOC103828498 LOC103828507 LOC103828555 LOC103828558 LOC103828561 LOC103828565 LOC103828577 LOC103828637 LOC103828722 LOC103828779 LOC103828794 LOC103828829 LOC103828836 LOC103828928 LOC103828995
LOC103829022 LOC103829050 LOC103829051 LOC103829063 LOC103829081 LOC103829085 LOC103829116 LOC103829151 LOC103829196 LOC103829200 LOC103829201 LOC103829276 LOC103829277 LOC103829334 LOC103829454 LOC103829486 LOC103829524 LOC103829527 LOC103829546 LOC103829556 LOC103829574 LOC103829601 LOC103829630 LOC103829668 LOC103829671
LOC103829841 LOC103829941 LOC103829942 LOC103829960 LOC103829973 LOC103829976 LOC103829989 LOC103830097 LOC103830102 LOC103830124 LOC103830141 LOC103830178 LOC103830233 LOC103830261 LOC103830273 LOC103830281 LOC103830295 LOC103830304 LOC103830329 LOC103830344 LOC103830367 LOC103830395 LOC103830397 LOC103830398 LOC103830450
LOC103830492 LOC103830504 LOC103830543 LOC103830559 LOC103830590 LOC103830622 LOC103830628 LOC103830632 LOC103830654 LOC103830661 LOC103830728 LOC103830729 LOC103830755 LOC103830759 LOC103830761 LOC103830764 LOC103830766 LOC103830798 LOC103830806 LOC103830832 LOC103830856 LOC103830872 LOC103830895 LOC103830938 LOC103830982
LOC103831019 LOC103831034 LOC103831053 LOC103831094 LOC103831147 LOC103831165 LOC103831170 LOC103831220 LOC103831299 LOC103831307 LOC103831397 LOC103831409 LOC103831441 LOC103831463 LOC103831511 LOC103831542 LOC103831544 LOC103831560 LOC103831575 LOC103831595 LOC103831601 LOC103831647 LOC103831680 LOC103831698 LOC103831699
LOC103831704 LOC103831756 LOC103831793 LOC103831803 LOC103831863 LOC103831867 LOC103831908 LOC103831919 LOC103831920 LOC103831940 LOC103831945 LOC103832015 LOC103832016 LOC103832043 LOC103832088 LOC103832165 LOC103832170 LOC103832216 LOC103832220 LOC103832225 LOC103832226 LOC103832258 LOC103832310 LOC103832311 LOC103832342
LOC103832350 LOC103832353 LOC103832365 LOC103832366 LOC103832375 LOC103832384 LOC103832397 LOC103832461 LOC103832474 LOC103832509 LOC103832540 LOC103832566 LOC103832579 LOC103832588 LOC103832687 LOC103832766 LOC103832768 LOC103832772 LOC103832839 LOC103832873 LOC103832970 LOC103833011 LOC103833187 LOC103833190 LOC103833309
LOC103833400 LOC103833420 LOC103833482 LOC103833543 LOC103833578 LOC103833686 LOC103833701 LOC103833703 LOC103833737 LOC103833739 LOC103833742 LOC103833745 LOC103833787 LOC103833828 LOC103833834 LOC103833848 LOC103833891 LOC103833903 LOC103834020 LOC103834021 LOC103834075 LOC103834090 LOC103834101 LOC103834111 LOC103834112
LOC103834128 LOC103834156 LOC103834191 LOC103834192 LOC103834209 LOC103834253 LOC103834312 LOC103834331 LOC103834366 LOC103834426 LOC103834440 LOC103834517 LOC103834543 LOC103834594 LOC103834664 LOC103834696 LOC103834721 LOC103834818 LOC103834824 LOC103834884 LOC103834915 LOC103834946 LOC103834960 LOC103834973 LOC103835051
LOC103835057 LOC103835133 LOC103835147 LOC103835167 LOC103835208 LOC103835209 LOC103835288 LOC103835289 LOC103835303 LOC103835326 LOC103835335 LOC103835372 LOC103835397 LOC103835398 LOC103835400 LOC103835444 LOC103835470 LOC103835526 LOC103835536 LOC103835566 LOC103835588 LOC103835618 LOC103835673 LOC103835676 LOC103835742
LOC103835800 LOC103835831 LOC103835849 LOC103835863 LOC103835875 LOC103835899 LOC103835901 LOC103835994 LOC103835997 LOC103836011 LOC103836016 LOC103836025 LOC103836044 LOC103836045 LOC103836054 LOC103836060 LOC103836085 LOC103836125 LOC103836128 LOC103836129 LOC103836158 LOC103836164 LOC103836177 LOC103836190 LOC103836198
LOC103836205 LOC103836259 LOC103836282 LOC103836284 LOC103836312 LOC103836337 LOC103836440 LOC103836441 LOC103836465 LOC103836512 LOC103836514 LOC103836565 LOC103836609 LOC103836630 LOC103836638 LOC103836718 LOC103836719 LOC103836848 LOC103836854 LOC103836892 LOC103836897 LOC103836898 LOC103836907 LOC103836910 LOC103836938
LOC103836944 LOC103836952 LOC103836977 LOC103837007 LOC103837016 LOC103837051 LOC103837062 LOC103837142 LOC103837155 LOC103837176 LOC103837186 LOC103837239 LOC103837253 LOC103837315 LOC103837367 LOC103837369 LOC103837370 LOC103837434 LOC103837466 LOC103837477 LOC103837503 LOC103837540 LOC103837564 LOC103837601 LOC103837602
LOC103837603 LOC103837606 LOC103837608 LOC103837667 LOC103837669 LOC103837695 LOC103837704 LOC103837738 LOC103837742 LOC103837776 LOC103837845 LOC103837868 LOC103837871 LOC103837876 LOC103837890 LOC103837897 LOC103837904 LOC103837971 LOC103837974 LOC103838043 LOC103838060 LOC103838079 LOC103838115 LOC103838116 LOC103838139
LOC103838140 LOC103838164 LOC103838196 LOC103838223 LOC103838226 LOC103838238 LOC103838240 LOC103838251 LOC103838340 LOC103838382 LOC103838416 LOC103838515 LOC103838577 LOC103838606 LOC103838652 LOC103838908 LOC103839051 LOC103839055 LOC103839067 LOC103839096 LOC103839105 LOC103839107 LOC103839108 LOC103839144 LOC103839174
LOC103839176 LOC103839188 LOC103839265 LOC103839321 LOC103839324 LOC103839366 LOC103839367 LOC103839436 LOC103839449 LOC103839501 LOC103839533 LOC103839539 LOC103839604 LOC103839644 LOC103839688 LOC103839776 LOC103839780 LOC103839813 LOC103839815 LOC103839903 LOC103840034 LOC103840067 LOC103840209 LOC103840391 LOC103840392
LOC103840453 LOC103840485 LOC103840487 LOC103840509 LOC103840670 LOC103840678 LOC103840702 LOC103840715 LOC103840717 LOC103840782 LOC103840828 LOC103840841 LOC103840913 LOC103840945 LOC103840954 LOC103840996 LOC103841019 LOC103841053 LOC103841121 LOC103841125 LOC103841148 LOC103841160 LOC103841232 LOC103841233 LOC103841235
LOC103841283 LOC103841284 LOC103841294 LOC103841311 LOC103841321 LOC103841366 LOC103841367 LOC103841437 LOC103841507 LOC103841511 LOC103841528 LOC103841570 LOC103841579 LOC103841602 LOC103841624 LOC103841628 LOC103841689 LOC103841694 LOC103841699 LOC103841705 LOC103841706 LOC103841749 LOC103841764 LOC103841784 LOC103841808
LOC103841843 LOC103841897 LOC103841927 LOC103841986 LOC103842015 LOC103842098 LOC103842112 LOC103842117 LOC103842175 LOC103842177 LOC103842178 LOC103842211 LOC103842212 LOC103842244 LOC103842248 LOC103842254 LOC103842255 LOC103842303 LOC103842317 LOC103842343 LOC103842348 LOC103842358 LOC103842445 LOC103842498 LOC103842499
LOC103842541 LOC103842542 LOC103842550 LOC103842575 LOC103842583 LOC103842693 LOC103842696 LOC103842799 LOC103842846 LOC103842850 LOC103842873 LOC103842904 LOC103842979 LOC103843051 LOC103843086 LOC103843121 LOC103843178 LOC103843184 LOC103843217 LOC103843264 LOC103843266 LOC103843355 LOC103843356 LOC103843424 LOC103843434
LOC103843447 LOC103843464 LOC103843500 LOC103843541 LOC103843545 LOC103843547 LOC103843591 LOC103843593 LOC103843638 LOC103843654 LOC103843671 LOC103843672 LOC103843692 LOC103843771 LOC103843775 LOC103843811 LOC103843814 LOC103843818 LOC103843819 LOC103843827 LOC103843828 LOC103843955 LOC103843956 LOC103843958 LOC103843965
LOC103843972 LOC103843973 LOC103843974 LOC103844014 LOC103844015 LOC103844019 LOC103844062 LOC103844063 LOC103844064 LOC103844080 LOC103844101 LOC103844178 LOC103844233 LOC103844258 LOC103844320 LOC103844332 LOC103844391 LOC103844412 LOC103844556 LOC103844582 LOC103844622 LOC103844699 LOC103844776 LOC103844789 LOC103844839
LOC103844845 LOC103844930 LOC103844941 LOC103844960 LOC103844963 LOC103844986 LOC103844997 LOC103845000 LOC103845003 LOC103845095 LOC103845099 LOC103845100 LOC103845106 LOC103845181 LOC103845218 LOC103845221 LOC103845249 LOC103845250 LOC103845262 LOC103845265 LOC103845271 LOC103845307 LOC103845415 LOC103845416 LOC103845461
LOC103845516 LOC103845603 LOC103845618 LOC103845657 LOC103845672 LOC103845700 LOC103845706 LOC103845712 LOC103845721 LOC103845765 LOC103845804 LOC103845822 LOC103845888 LOC103845893 LOC103845896 LOC103845980 LOC103845981 LOC103846005 LOC103846080 LOC103846141 LOC103846150 LOC103846190 LOC103846211 LOC103846258 LOC103846285
LOC103846293 LOC103846309 LOC103846334 LOC103846342 LOC103846374 LOC103846383 LOC103846388 LOC103846400 LOC103846403 LOC103846468 LOC103846476 LOC103846498 LOC103846499 LOC103846500 LOC103846514 LOC103846520 LOC103846523 LOC103846584 LOC103846587 LOC103846601 LOC103846641 LOC103846643 LOC103846721 LOC103846729 LOC103846730
LOC103846753 LOC103846783 LOC103846785 LOC103846822 LOC103846874 LOC103846891 LOC103846892 LOC103846898 LOC103846904 LOC103846906 LOC103846909 LOC103846943 LOC103846948 LOC103846955 LOC103846972 LOC103846975 LOC103846977 LOC103847001 LOC103847043 LOC103847083 LOC103847087 LOC103847088 LOC103847114 LOC103847119 LOC103847121
LOC103847123 LOC103847133 LOC103847139 LOC103847151 LOC103847168 LOC103847173 LOC103847174 LOC103847180 LOC103847184 LOC103847190 LOC103847201 LOC103847205 LOC103847227 LOC103847250 LOC103847264 LOC103847268 LOC103847272 LOC103847280 LOC103847307 LOC103847360 LOC103847362 LOC103847368 LOC103847419 LOC103847420 LOC103847433
LOC103847442 LOC103847452 LOC103847483 LOC103847521 LOC103847524 LOC103847541 LOC103847552 LOC103847558 LOC103847564 LOC103847576 LOC103847595 LOC103847598 LOC103847648 LOC103847670 LOC103847841 LOC103847895 LOC103847942 LOC103847962 LOC103847968 LOC103847980 LOC103848014 LOC103848046 LOC103848166 LOC103848231 LOC103848511
LOC103848560 LOC103848569 LOC103848827 LOC103848837 LOC103848908 LOC103848915 LOC103848933 LOC103849071 LOC103849145 LOC103849153 LOC103849191 LOC103849211 LOC103849290 LOC103849564 LOC103849598 LOC103849661 LOC103849665 LOC103849710 LOC103849728 LOC103849753 LOC103849864 LOC103850000 LOC103850040 LOC103850054 LOC103850074
LOC103850105 LOC103850112 LOC103850180 LOC103850233 LOC103850236 LOC103850285 LOC103850396 LOC103850402 LOC103850415 LOC103850513 LOC103850584 LOC103850585 LOC103850602 LOC103850610 LOC103850676 LOC103850679 LOC103850680 LOC103850681 LOC103850708 LOC103850710 LOC103850744 LOC103850769 LOC103850780 LOC103850793 LOC103850804
LOC103850829 LOC103850857 LOC103850873 LOC103850909 LOC103850920 LOC103850935 LOC103850953 LOC103850961 LOC103850981 LOC103851009 LOC103851028 LOC103851069 LOC103851096 LOC103851121 LOC103851136 LOC103851210 LOC103851214 LOC103851287 LOC103851301 LOC103851319 LOC103851332 LOC103851333 LOC103851346 LOC103851385 LOC103851427
LOC103851432 LOC103851496 LOC103851524 LOC103851526 LOC103851531 LOC103851552 LOC103851573 LOC103851606 LOC103851714 LOC103851746 LOC103851752 LOC103851765 LOC103851798 LOC103851799 LOC103851803 LOC103851867 LOC103851903 LOC103851924 LOC103852042 LOC103852049 LOC103852053 LOC103852060 LOC103852099 LOC103852153 LOC103852260
LOC103852360 LOC103852481 LOC103852523 LOC103852551 LOC103852628 LOC103852670 LOC103852714 LOC103852725 LOC103852743 LOC103852792 LOC103852845 LOC103852869 LOC103852944 LOC103852968 LOC103853012 LOC103853034 LOC103853083 LOC103853087 LOC103853218 LOC103853221 LOC103853229 LOC103853231 LOC103853240 LOC103853257 LOC103853266
LOC103853276 LOC103853296 LOC103853303 LOC103853336 LOC103853367 LOC103853377 LOC103853422 LOC103853469 LOC103853496 LOC103853626 LOC103853641 LOC103853752 LOC103853859 LOC103853877 LOC103853975 LOC103854015 LOC103854060 LOC103854186 LOC103854213 LOC103854266 LOC103854303 LOC103854324 LOC103854347 LOC103854436 LOC103854459
LOC103854469 LOC103854470 LOC103854554 LOC103854560 LOC103854575 LOC103854589 LOC103854633 LOC103854661 LOC103854684 LOC103854703 LOC103854751 LOC103854779 LOC103854862 LOC103854863 LOC103854922 LOC103854965 LOC103854978 LOC103855039 LOC103855085 LOC103855135 LOC103855136 LOC103855195 LOC103855214 LOC103855215 LOC103855268
LOC103855275 LOC103855297 LOC103855327 LOC103855399 LOC103855407 LOC103855408 LOC103855425 LOC103855445 LOC103855447 LOC103855502 LOC103855518 LOC103855520 LOC103855586 LOC103855617 LOC103855618 LOC103855619 LOC103855622 LOC103855624 LOC103855636 LOC103855654 LOC103855707 LOC103855763 LOC103855785 LOC103855789 LOC103855811
LOC103855817 LOC103855818 LOC103855860 LOC103855869 LOC103855880 LOC103855882 LOC103855900 LOC103855922 LOC103855936 LOC103855940 LOC103855964 LOC103855984 LOC103856080 LOC103856190 LOC103856224 LOC103856249 LOC103856268 LOC103856304 LOC103856312 LOC103856343 LOC103856349 LOC103856355 LOC103856378 LOC103856405 LOC103856430
LOC103856431 LOC103856434 LOC103856456 LOC103856493 LOC103856528 LOC103856545 LOC103856557 LOC103856579 LOC103856649 LOC103856689 LOC103856715 LOC103856717 LOC103856750 LOC103856761 LOC103856835 LOC103856869 LOC103856889 LOC103856894 LOC103856984 LOC103857026 LOC103857077 LOC103857182 LOC103857185 LOC103857361 LOC103857373
LOC103857383 LOC103857393 LOC103857402 LOC103857404 LOC103857406 LOC103857483 LOC103857484 LOC103857489 LOC103857555 LOC103857597 LOC103857606 LOC103857607 LOC103857659 LOC103857670 LOC103857686 LOC103857702 LOC103857850 LOC103857877 LOC103857886 LOC103857969 LOC103858048 LOC103858066 LOC103858068 LOC103858084 LOC103858108
LOC103858112 LOC103858114 LOC103858120 LOC103858123 LOC103858135 LOC103858136 LOC103858189 LOC103858343 LOC103858354 LOC103858407 LOC103858432 LOC103858438 LOC103858446 LOC103858474 LOC103858508 LOC103858512 LOC103858550 LOC103858562 LOC103858682 LOC103858691 LOC103858799 LOC103858863 LOC103858867 LOC103858872 LOC103858885
LOC103858887 LOC103858915 LOC103858995 LOC103858996 LOC103859011 LOC103859028 LOC103859035 LOC103859040 LOC103859044 LOC103859047 LOC103859060 LOC103859084 LOC103859086 LOC103859102 LOC103859109 LOC103859125 LOC103859128 LOC103859132 LOC103859179 LOC103859195 LOC103859197 LOC103859198 LOC103859265 LOC103859270 LOC103859286
LOC103859287 LOC103859288 LOC103859302 LOC103859319 LOC103859322 LOC103859327 LOC103859331 LOC103859388 LOC103859413 LOC103859554 LOC103859582 LOC103859616 LOC103859623 LOC103859633 LOC103859688 LOC103859748 LOC103859752 LOC103859759 LOC103859761 LOC103859770 LOC103859799 LOC103859808 LOC103859813 LOC103859844 LOC103859846
LOC103859895 LOC103859954 LOC103859987 LOC103860007 LOC103860037 LOC103860154 LOC103860155 LOC103860166 LOC103860202 LOC103860255 LOC103860256 LOC103860306 LOC103860312 LOC103860359 LOC103860415 LOC103860557 LOC103860558 LOC103860562 LOC103860635 LOC103860637 LOC103860644 LOC103860733 LOC103860749 LOC103860826 LOC103860867
LOC103860907 LOC103860926 LOC103860950 LOC103861040 LOC103861071 LOC103861075 LOC103861077 LOC103861113 LOC103861119 LOC103861160 LOC103861182 LOC103861234 LOC103861245 LOC103861246 LOC103861247 LOC103861441 LOC103861508 LOC103861535 LOC103861568 LOC103861583 LOC103861600 LOC103861612 LOC103861630 LOC103861668 LOC103861671
LOC103861873 LOC103861891 LOC103861911 LOC103861952 LOC103862009 LOC103862010 LOC103862019 LOC103862024 LOC103862100 LOC103862112 LOC103862163 LOC103862165 LOC103862208 LOC103862248 LOC103862267 LOC103862272 LOC103862295 LOC103862351 LOC103862372 LOC103862375 LOC103862411 LOC103862412 LOC103862481 LOC103862568 LOC103862617
LOC103862654 LOC103862682 LOC103862717 LOC103862719 LOC103862746 LOC103862749 LOC103862768 LOC103862769 LOC103862852 LOC103862917 LOC103862927 LOC103862970 LOC103863020 LOC103863063 LOC103863100 LOC103863124 LOC103863131 LOC103863145 LOC103863158 LOC103863245 LOC103863270 LOC103863315 LOC103863374 LOC103863384 LOC103863405
LOC103863423 LOC103863424 LOC103863425 LOC103863426 LOC103863427 LOC103863428 LOC103863483 LOC103863495 LOC103863507 LOC103863591 LOC103863605 LOC103863613 LOC103863807 LOC103863853 LOC103863868 LOC103863997 LOC103864015 LOC103864030 LOC103864032 LOC103864088 LOC103864093 LOC103864108 LOC103864139 LOC103864160 LOC103864169
LOC103864199 LOC103864256 LOC103864260 LOC103864263 LOC103864265 LOC103864270 LOC103864291 LOC103864292 LOC103864310 LOC103864325 LOC103864343 LOC103864351 LOC103864356 LOC103864431 LOC103864465 LOC103864509 LOC103864559 LOC103864672 LOC103864688 LOC103864697 LOC103864699 LOC103864713 LOC103864740 LOC103864743 LOC103864770
LOC103864859 LOC103864873 LOC103864885 LOC103864952 LOC103865085 LOC103865165 LOC103865226 LOC103865253 LOC103865254 LOC103865265 LOC103865269 LOC103865284 LOC103865294 LOC103865311 LOC103865327 LOC103865336 LOC103865340 LOC103865395 LOC103865428 LOC103865438 LOC103865457 LOC103865481 LOC103865484 LOC103865531 LOC103865552
LOC103865559 LOC103865566 LOC103865588 LOC103865589 LOC103865611 LOC103865646 LOC103865704 LOC103865709 LOC103865722 LOC103865723 LOC103865740 LOC103865746 LOC103865747 LOC103865774 LOC103865786 LOC103865828 LOC103865835 LOC103865855 LOC103865906 LOC103865907 LOC103865917 LOC103865991 LOC103866030 LOC103866088 LOC103866106
LOC103866111 LOC103866115 LOC103866117 LOC103866118 LOC103866133 LOC103866208 LOC103866237 LOC103866241 LOC103866274 LOC103866282 LOC103866297 LOC103866317 LOC103866329 LOC103866360 LOC103866365 LOC103866366 LOC103866388 LOC103866406 LOC103866420 LOC103866460 LOC103866496 LOC103866516 LOC103866532 LOC103866559 LOC103866575
LOC103866607 LOC103866632 LOC103866642 LOC103866691 LOC103866697 LOC103866717 LOC103866759 LOC103866774 LOC103866795 LOC103866853 LOC103866854 LOC103866875 LOC103866896 LOC103866930 LOC103866931 LOC103866935 LOC103866981 LOC103866990 LOC103867008 LOC103867056 LOC103867058 LOC103867082 LOC103867085 LOC103867103 LOC103867135
LOC103867174 LOC103867175 LOC103867183 LOC103867272 LOC103867324 LOC103867344 LOC103867358 LOC103867396 LOC103867471 LOC103867502 LOC103867518 LOC103867519 LOC103867521 LOC103867589 LOC103867599 LOC103867626 LOC103867664 LOC103867665 LOC103867700 LOC103867710 LOC103867765 LOC103867816 LOC103867839 LOC103867877 LOC103867899
LOC103867968 LOC103868049 LOC103868064 LOC103868098 LOC103868135 LOC103868237 LOC103868279 LOC103868359 LOC103868377 LOC103868382 LOC103868409 LOC103868431 LOC103868500 LOC103868501 LOC103868550 LOC103868617 LOC103868618 LOC103868649 LOC103868731 LOC103868895 LOC103868924 LOC103869018 LOC103869034 LOC103869122 LOC103869123
LOC103869257 LOC103869362 LOC103869367 LOC103869374 LOC103869377 LOC103869412 LOC103869449 LOC103869485 LOC103869531 LOC103869555 LOC103869566 LOC103869567 LOC103869578 LOC103869595 LOC103869601 LOC103869694 LOC103869699 LOC103869701 LOC103869718 LOC103869796 LOC103869852 LOC103869868 LOC103869869 LOC103869882 LOC103869884
LOC103869907 LOC103869940 LOC103870195 LOC103870196 LOC103870207 LOC103870223 LOC103870240 LOC103870244 LOC103870253 LOC103870261 LOC103870262 LOC103870274 LOC103870293 LOC103870297 LOC103870298 LOC103870302 LOC103870304 LOC103870305 LOC103870456 LOC103870468 LOC103870481 LOC103870485 LOC103870491 LOC103870492 LOC103870493
LOC103870511 LOC103870527 LOC103870529 LOC103870533 LOC103870544 LOC103870581 LOC103870586 LOC103870638 LOC103870666 LOC103870675 LOC103870682 LOC103870706 LOC103870712 LOC103870725 LOC103870742 LOC103870778 LOC103870837 LOC103870842 LOC103870843 LOC103870888 LOC103870895 LOC103870915 LOC103870927 LOC103870976 LOC103870986
LOC103871011 LOC103871020 LOC103871069 LOC103871093 LOC103871109 LOC103871135 LOC103871138 LOC103871151 LOC103871190 LOC103871261 LOC103871282 LOC103871291 LOC103871347 LOC103871351 LOC103871371 LOC103871373 LOC103871408 LOC103871434 LOC103871455 LOC103871480 LOC103871526 LOC103871539 LOC103871564 LOC103871585 LOC103871597
LOC103871620 LOC103871628 LOC103871655 LOC103871721 LOC103871750 LOC103871761 LOC103871797 LOC103871799 LOC103871813 LOC103871838 LOC103871882 LOC103871885 LOC103871886 LOC103871897 LOC103871898 LOC103871983 LOC103871994 LOC103872022 LOC103872035 LOC103872038 LOC103872090 LOC103872122 LOC103872183 LOC103872208 LOC103872226
LOC103872233 LOC103872306 LOC103872314 LOC103872315 LOC103872332 LOC103872336 LOC103872338 LOC103872347 LOC103872390 LOC103872403 LOC103872422 LOC103872434 LOC103872468 LOC103872473 LOC103872478 LOC103872511 LOC103872548 LOC103872571 LOC103872590 LOC103872591 LOC103872635 LOC103872656 LOC103872709 LOC103872715 LOC103872745
LOC103872766 LOC103872785 LOC103872846 LOC103872904 LOC103872938 LOC103872950 LOC103873049 LOC103873141 LOC103873170 LOC103873174 LOC103873188 LOC103873201 LOC103873205 LOC103873215 LOC103873224 LOC103873294 LOC103873295 LOC103873310 LOC103873407 LOC103873416 LOC103873452 LOC103873486 LOC103873515 LOC103873533 LOC103873560
LOC103873611 LOC103873727 LOC103873732 LOC103873735 LOC103873747 LOC103873754 LOC103873761 LOC103873797 LOC103873845 LOC103873859 LOC103873861 LOC103873863 LOC103873879 LOC103873881 LOC103873902 LOC103873937 LOC103873938 LOC103873957 LOC103873979 LOC103873992 LOC103874033 LOC103874040 LOC103874059 LOC103874147 LOC103874166
LOC103874210 LOC103874225 LOC103874226 LOC103874313 LOC103874316 LOC103874351 LOC103874363 LOC103874364 LOC103874455 LOC103874525 LOC103874533 LOC103874564 LOC103874568 LOC103874641 LOC103874721 LOC103874756 LOC103874757 LOC103874902 LOC103874907 LOC103874909 LOC103874938 LOC103874949 LOC103874988 LOC103874990 LOC103874992
LOC103875031 LOC103875055 LOC103875109 LOC103875164 LOC103875220 LOC103875226 LOC103875230 LOC103875259 LOC103875264 LOC103875265 LOC103875287 LOC103875289 LOC103875346 LOC103875394 LOC103875395 LOC103875416 LOC103875430 LOC103875460 TRNAA-CGC TRNAA-UGC TRNAD-GUC TRNAE-UUC TRNAF-GAA TRNAG-CCC TRNAI-AAU
TRNAL-AAG TRNAL-CAG TRNAP-UGG TRNAQ-CUG TRNAR-ACG TRNAR-CCU TRNAR-UCG TRNAS-AGA TRNAS-GCU TRNAS-UGA TRNASTOP-CUA TRNAT-AGU TRNAT-CGU TRNAV-UAC TRNAY-GUA
